Pathway: Riboflavin metabolism - Riemerella columbina
KEGG pathway rcl00740
Organism: Riemerella columbina (Prokaryotes > Bacteria > Bacteroidota > Riemerella)
The steps and any description are KEGG's general ones. This genome's genes are matched to them by orthology.
Class: Metabolism > Metabolism of cofactors and vitamins

Riboflavin biosynthesis, plants and bacteria, GTP => riboflavin/FMN/FAD (module M00125, partly present):
(1) GTP => 2,5-Diamino-6-(5-phospho-D-ribosylamino)pyrimidin-4(3H)-one. GTP + 4 H2O <=> Formate + 2,5-Diamino-6-(5-phospho-D-ribosylamino)pyrimidin-4(3H)-one + 2 Orthophosphate (R00425, EC 3.5.4.25). Catalysed by GTP cyclohydrolase II: ribA (NYR17_09465); 3,4-dihydroxy 2-butanone 4-phosphate synthase / GTP cyclohydrolase II: ribB (NYR17_03000).
(2) 2,5-Diamino-6-(5-phospho-D-ribosylamino)pyrimidin-4(3H)-one => 5-Amino-6-(5'-phosphoribosylamino)uracil. 2,5-Diamino-6-(5-phospho-D-ribosylamino)pyrimidin-4(3H)-one + H2O <=> 5-Amino-6-(5'-phosphoribosylamino)uracil + Ammonia (R03459, EC 3.5.4.26). Catalysed by diaminohydroxyphosphoribosylaminopyrimidine deaminase / 5-amino-6-(5-phosphoribosylamino)uracil reductase: ribD (NYR17_02810).
(3) 5-Amino-6-(5'-phosphoribosylamino)uracil => 5-Amino-6-(5'-phospho-D-ribitylamino)uracil. 5-Amino-6-(5'-phospho-D-ribitylamino)uracil + NADP+ <=> 5-Amino-6-(5'-phosphoribosylamino)uracil + NADPH + H+ (R03458, EC 1.1.1.193). Catalysed by diaminohydroxyphosphoribosylaminopyrimidine deaminase / 5-amino-6-(5-phosphoribosylamino)uracil reductase: ribD.
(4) 5-Amino-6-(5'-phospho-D-ribitylamino)uracil => 5-Amino-6-(1-D-ribitylamino)uracil. Reaction R07280. No gene is listed for this step.
(5) New starting compound: D-Ribulose 5-phosphate => L-3,4-Dihydroxybutan-2-one 4-phosphate. D-Ribulose 5-phosphate <=> L-3,4-Dihydroxybutan-2-one 4-phosphate + Formate (R07281, EC 4.1.99.12). Catalysed by 3,4-dihydroxy 2-butanone 4-phosphate synthase / GTP cyclohydrolase II: ribB.
(6) 5-Amino-6-(1-D-ribitylamino)uracil + L-3,4-Dihydroxybutan-2-one 4-phosphate => 6,7-Dimethyl-8-(D-ribityl)lumazine. 5-Amino-6-(1-D-ribitylamino)uracil + L-3,4-Dihydroxybutan-2-one 4-phosphate <=> 6,7-Dimethyl-8-(D-ribityl)lumazine + 2 H2O + Orthophosphate (R04457, EC 2.5.1.78). Catalysed by 6,7-dimethyl-8-ribityllumazine synthase: ribH (NYR17_00300).
(7) 6,7-Dimethyl-8-(D-ribityl)lumazine => Riboflavin. 2 6,7-Dimethyl-8-(D-ribityl)lumazine <=> Riboflavin + 5-Amino-6-(1-D-ribitylamino)uracil (R00066, EC 2.5.1.9). Catalysed by riboflavin synthase: NYR17_02400.
(8) Riboflavin => FMN. ATP + Riboflavin <=> ADP + FMN (R00549, EC 2.7.1.26). Catalysed by riboflavin kinase / FMN adenylyltransferase: NYR17_04830.
(9) FMN => FAD. ATP + FMN <=> Diphosphate + FAD (R00161, EC 2.7.7.2). Catalysed by riboflavin kinase / FMN adenylyltransferase: NYR17_04830.
